# Ppp3r1
Organism: Rattus norvegicus (translated from human by orthology)
Modification: phosphorylation

Substrates and sites (the sources may list a subunit or partner of the modifying enzyme):
- Bad: Ser113 [SIGNOR; PMID 10195903]; Ser137 [SIGNOR; PMID 10195903]
- C0JPT7: Ser2144 [SIGNOR; PMID 16442073]
- Dnm1l: Ser656 [SIGNOR; PMID 18838687]
- Dnm2: Ser764 [SIGNOR; PMID 20496096]
- Nfatc2: Ser270 [SIGNOR; PMID 11030334]
- Ppp1r1a: Ser67 [SIGNOR; PMID 11278334]